# Stk17b
Organism: Mus musculus (translated from human by orthology)
Modification: phosphorylation
Protein name: Serine/threonine-protein kinase 17B

Substrates and sites (the sources may list a subunit or partner of the modifying enzyme):
1. Camkk2: Ser511 [HPRD, PhosphoSite, phosphoELM]
2. Dapk1: Ser308 [HPRD, PhosphoSite, phosphoELM]
3. Stk17b: Ser10 [KEA, PhosphoSite, RLIMS-P; PMID 17182616, 24133495]; Ser12 [KEA, PhosphoSite, RLIMS-P; PMID 17182616, 24133495]; Ser328 [KEA, PhosphoSite; PMID 17182616]; Ser333 [KEA, PhosphoSite; PMID 17182616]; Ser348 [KEA, PhosphoSite; PMID 17182616]; Ser351 [KEA, PhosphoSite; PMID 17182616]; Ser362 [PhosphoSite]
4. Stx1a: Ser188 [HPRD, phosphoELM]